Organism: Porphyromonas catoniae ATCC 51270. Proteins placed by automatic annotation (unreviewed entries).

Sub-pathway: protoheme from protoporphyrin-IX
Step 1 of 1: protoporphyrin ferrochelatase (EC 4.98.1.1); coproporphyrin ferrochelatase (EC 4.99.1.9). Genes: hemH (HMPREF0636_1509, Z4WVV0)
  heme b + 2 H(+) = protoporphyrin IX + Fe(2+) [RHEA:22584]
  Fe-coproporphyrin III + 2 H(+) = coproporphyrin III + Fe(2+) [RHEA:49572]

Not placed at a step:
Member: coproporphyrinogen III oxidase (coproporphyrin-forming) (EC 1.3.3.15). Genes: hemG (HMPREF0636_0491, Z4WQK9)
  coproporphyrinogen III + 3 O2 = coproporphyrin III + 3 H2O2 [RHEA:43436]

Pathway: protoheme biosynthesis (porphyrin-containing compound metabolism) in Porphyromonas catoniae ATCC 51270.
